Pertussis - Chlorocebus sabaeus (green monkey)
KEGG pathway csab05133
Organism: Chlorocebus sabaeus (green monkey) (Eukaryotes > Animals > Mammals > Primates)
Projected from a reference pathway through KEGG orthologs, so not all of it need apply to this organism.
Class: Human Diseases > Infectious disease: bacterial

Interactions and regulation (reference wiring, genes placed by orthology):
  Key: -> activation, -| inhibition, => induced expression, =| repressed expression, --- binding, -+- dissociation, ..> indirect effect, -/- lost interaction, ... state change.
  ATP is linked to RHOA (relation type not given)
  RHOA -> CFL2/CFL1/103224743 [CFL] (indirect effect)
  Potassium cation is linked to the complex of CASP1/103248363 [CASP1]/103248933 [CASP1] + NLRP3 + PYCARD (relation type not given)
  the complex of CASP1/103248363 [CASP1]/103248933 [CASP1] + NLRP3 + PYCARD -> IL1B
  3',5'-Cyclic AMP is linked to MAPK13 group (MAPK13, MAPK14, MAPK11, MAPK12) and MAPK1/MAPK3 (relation type not given)
  MAPK13 group -> FOS/JUN (phosphorylation)
  MAPK1/MAPK3 -> FOS/JUN (phosphorylation)
  SERPING1 -| the complex of C1R + C1S/103218499 [C1S] + C1QA/C1QB/C1QC
  the complex of C1R + C1S/103218499 [C1S] + C1QA/C1QB/C1QC -> the complex of C4B/103221732 [C4] + C2
  the complex of C4B/103221732 [C4] + C2 -> C3; C5 (indirect effect)
  C4BPA/C4BPB/103247303 [C4BPA] -| C4B/103221732 [C4]
  IRF1 => IL12A/IL12B
  IRF8 => IL12A/IL12B
  TLR4 -> the complex of MYD88 + TIRAP; TICAM2
  TLR4 -> MAPK1/MAPK3; GNAI3/GNAI1/GNAI2 (phosphorylation, indirect effect)
  TICAM2 -> TICAM1
  TICAM1 -> IRF3 (indirect effect)
  GNAI3/GNAI1/GNAI2 -> MAPK13 group; MAPK8/MAPK10/MAPK9; MAPK1/MAPK3 (phosphorylation, indirect effect)
  MAPK8/MAPK10/MAPK9 -> FOS/JUN (phosphorylation)
  MYD88 -> the complex of IRAK1 + IRAK4
  the complex of IRAK1 + IRAK4 -> TRAF6
  TRAF6 -> MAPK13 group; MAPK8/MAPK10/MAPK9 (phosphorylation, indirect effect)
  TRAF6 -> NFKB1/RELA (indirect effect)
  NOD1 -> IL1A/IL1B (indirect effect)
  IL1A/IL1B -> NOS2/103242598 [NOS2] (indirect effect)

Genes:
  C1R (103218858): complement C1r [K01330; EC 3.4.21.41]
  103218499: complement C1s subcomponent [K01331; EC 3.4.21.42]
  C1S (103218857): complement C1s [K01331; EC 3.4.21.42]
  C2 (103221735): complement component 2 [K01332; EC 3.4.21.43]
  103248363: caspase-1-like [K01370; EC 3.4.22.36]
  CASP1 (103248365): caspase 1 [K01370; EC 3.4.22.36]
  103248933: caspase-1-like [K01370; EC 3.4.22.36]
  CALM2 (103220326): calmodulin 2 [K02183]
  CALM1 (103229541): calmodulin 1 [K02183]
  CALM3 (103234915): calmodulin 3 [K02183]
  CALML5 (103237820): calmodulin like 5 [K02183]
  CALML3 (103237822): calmodulin like 3 [K02183]
  CALML4 (103245424): calmodulin like 4 [K02183]
  CASP3 (103236614): caspase 3 [K02187; EC 3.4.22.56]
  NFKB1 (103236047): nuclear factor kappa [K02580]
  TRAF6 (103237554): TNF receptor associated factor 6 [K03175; EC 2.3.2.27]
  C1QA (103225410): complement C1q A chain [K03986]
  C1QB (103225408): complement C1q B chain [K03987]
  C1QC (103225409): complement C1q C chain [K03988]
  C4B (103221723): complement component 4B [K03989]
  103221732: complement C4-A-like [K03989]
  C3 (103234342): complement C3 [K03990]
  C5 (103218914): complement C5 [K03994]
  SERPING1 (103235368): serpin family G member 1 [K04001]
  C4BPA (103231022): complement component 4 binding protein alpha [K04002]
  103247303: complement component 4 binding protein alpha [K04002]
  C4BPB (103230177): complement component 4 binding protein beta [K04003]
  MAPK1 (103222941): mitogen-activated protein kinase 1 [K04371; EC 2.7.11.24]
  MAPK3 (103230532): mitogen-activated protein kinase 3 [K04371; EC 2.7.11.24]
  FOS (103229352): Fos proto-oncogene, AP-1 transcription factor subunit [K04379]
  IL1A (103241279): interleukin 1 alpha [K04383]
  CD14 (103244663): CD14 molecule [K04391]
  CASP7 (103216537): caspase 7 [K04397; EC 3.4.22.60]
  MAPK8 (103215844): mitogen-activated protein kinase 8 [K04440; EC 2.7.11.24]
  MAPK10 (103235918): mitogen-activated protein kinase 10 [K04440; EC 2.7.11.24]
  MAPK9 (103245120): mitogen-activated protein kinase 9 [K04440; EC 2.7.11.24]
  MAPK13 (103221595): mitogen-activated protein kinase 13 [K04441; EC 2.7.11.24]
  MAPK14 (103221596): mitogen-activated protein kinase 14 [K04441; EC 2.7.11.24]
  MAPK11 (103223551): mitogen-activated protein kinase 11 [K04441; EC 2.7.11.24]
  MAPK12 (103223553): mitogen-activated protein kinase 12 [K04441; EC 2.7.11.24]
  JUN (103224726): Jun proto-oncogene, AP-1 transcription factor subunit [K04448]
  RHOA (103227629): ras homolog family member [K04513]
  IL1B (103241278): interleukin 1 beta [K04519]
  GNAI3 (103224284): G protein subunit alpha i3 [K04630]
  GNAI1 (103226652): G protein subunit alpha i1 [K04630]
  GNAI2 (103227664): G protein subunit alpha i2 [K04630]
  MYD88 (103221064): myeloid differentiation primary response 88 [K04729]
  IRAK1 (103232815): interleukin 1 receptor associated kinase 1 [K04730; EC 2.7.11.1]
  IRAK4 (103238180): interleukin 1 receptor associated kinase 4 [K04733; EC 2.7.11.1]
  RELA (103227364): RELA proto-oncogene, NF-kB subunit [K04735]
  LY96 (103236981): lymphocyte antigen 96 [K05400]
  TIRAP (103248791): TIR domain containing adaptor protein [K05403]
  IL6 (103226390): interleukin 6 [K05405]
  IL12A (103241402): interleukin 12A [K05406]
  TICAM2 (103244367): toll like receptor adaptor molecule 2 [K05409]
  IRF3 (103235050): interferon regulatory factor 3 [K05411]
  IL12B (103244892): interleukin 12B [K05425]
  IL23A (103238523): interleukin 23 subunit alpha [K05426]
  IL10 (103230190): interleukin 10 [K05443]
  CXCL6 (103235787): C-X-C motif chemokine ligand 6 [K05506]
  103235795: C-X-C motif chemokine 5-like [K05506]
  CXCL5 (103235797): C-X-C motif chemokine ligand 5 [K05506]
  ITGB1 (103238098): integrin subunit beta 1 [K05719]
  103224743: cofilin-1 [K05765]
  CFL2 (103228808): cofilin 2 [K05765]
  CFL1 (103241703): cofilin 1 [K05765]
  TICAM1 (103233731): toll like receptor adaptor molecule 1 [K05842]
  ITGAM (103231383): integrin subunit alpha M [K06461]
  ITGB2 (103220048): integrin subunit beta 2 [K06464]
  ITGA5 (103238438): integrin subunit alpha 5 [K06484]
  NOD1 (103226280): nucleotide binding oligomerization domain containing 1 [K08727]
  IRF1 (103244513): interferon regulatory factor 1 [K09444]
  CXCL8 (103235786): C-X-C motif chemokine ligand 8 [K10030]
  SFTPA2 (103215930): pulmonary surfactant-associated protein A [K10067]
  IRF8 (103233415): interferon regulatory factor 8 [K10155]
  TLR4 (103218937): toll like receptor 4 [K10160]
  PYCARD (103231357): apoptosis-associated speck-like protein containing a CARD [K12799]
  NLRP3 (103230928): NLR family pyrin domain containing 3 [K12800]
  103242598: nitric oxide synthase [K13241; EC 1.14.13.39]
  NOS2 (103242600): nitric oxide synthase 2 [K13241; EC 1.14.13.39]
